One subsystem of AGORA2 Pediococcus acidilactici ERR2221299, a genome-scale metabolic model of Pediococcus acidilactici ERR2221299, version 2.01: 5 reactions and 2 genes.
Reactions are grouped by the subsystem they have in other AGORA2 strains.

- Farnesyl diphosphate + 3 Isopentenyl diphosphate → all-trans-Hexaprenyl diphosphate + 3 Diphosphate in the cytoplasm. Hexaprenyl-pyrophosphate-synthase (EC 2.5.1.83), no gene assigned. MetaNetX MNXR57406.
- all-trans-Hexaprenyl diphosphate + Isopentenyl diphosphate → all-trans-Heptaprenyl diphosphate + Diphosphate in the cytoplasm. trans-hexaprenyltranstransferase (EC 2.5.1.30), no gene assigned. MetaNetX MNXR69238.
- all-trans-Heptaprenyl diphosphate + Isopentenyl diphosphate → all-trans-Octaprenyl diphosphate + Diphosphate in the cytoplasm. all-trans-Heptaprenyltransferase (EC 2.5.1.90), no gene assigned. MetaNetX MNXR74518.
- 2-C-methyl-D-erythritol 4-phosphate + CTP + H+ → 4-(cytidine 5-diphospho)-2-C-methyl-D-erythritol + Diphosphate in the cytoplasm. 2-C-methyl-D-erythritol 4-phosphate cytidylyltransferase (EC 2.7.7.60), encoded by ERR2221299.contigs.RAST.CDS.84. MetaNetX MNXR69431.
- 4-(cytidine 5-diphospho)-2-C-methyl-D-erythritol + ATP → 2-phospho-4-(cytidine 5-diphospho)-2-C-methyl-D-erythritol + ADP + H+ in the cytoplasm. 4-(cytidine 5-diphospho)-2-C-methyl-D-erythritol kinase (EC 2.7.1.148), encoded by ERR2221299.contigs.RAST.CDS.314. MetaNetX MNXR1102.

Genes: ERR2221299.contigs.RAST.CDS.314, ERR2221299.contigs.RAST.CDS.84

Subsystem: Terpenoid backbone biosynthesis